Glutathione metabolism in Desertihabitans brevis

Class: Sulfur metabolism. Proteins placed by automatic annotation (unreviewed entries).

Member: glutathione gamma-glutamate hydrolase (EC 3.4.19.13); gamma-glutamyltransferase (EC 2.3.2.2). Genes: ggt (DT076_08515, A0A367YW41)
  an S-substituted glutathione + H2O = an S-substituted L-cysteinylglycine + L-glutamate [RHEA:59468]
  an N-terminal (5-L-glutamyl)-[peptide] + an alpha-amino acid = 5-L-glutamyl amino acid + an N-terminal L-alpha-aminoacyl-[peptide] [RHEA:23904]
  glutathione + H2O = L-cysteinylglycine + L-glutamate [RHEA:28807]
